Osmoregulated periplasmic glucan (OPG) biosynthesis in Marinomonas ushuaiensis DSM 15871

Class: Glycan metabolism. Proteins placed by automatic annotation (unreviewed entries).

Other members. Genes: MUS1_04705 (X7E448), MUS1_10590 (X7E5K5)
